A KEGG organism pathway
Organism: Gluconobacter frateurii (Prokaryotes > Bacteria > Alphaproteobacteria > Gluconobacter)
Derived from the reference map by orthology, which does not show that the pathway is active here.

## Interactions and regulation (reference wiring, genes placed by orthology)
* Orthophosphate is linked to the complex of pstB + pstA + pstC + pstS/MKW11_11700 [pstS]/MKW11_11705 [pstS] (relation type not given).
* L-Glutamine is linked to MKW11_11100 [glnQ] (relation type not given).
* Lipopolysaccharide is linked to the complex of MKW11_03025 [wzt]/MKW11_07950 [wzt] + MKW11_03030 [wzm]/MKW11_07945 [wzm] (relation type not given).
* Alkanesulfonate is linked to the complex of MKW11_13190 [ssuB]/MKW11_13260 [ssuB] + MKW11_13195 [ssuC]/MKW11_13255 [ssuC] + MKW11_03160 [ssuA]/MKW11_13200 [ssuA]/MKW11_13250 [ssuA] (relation type not given).
* L-Glutamate/L-Aspartate is linked to MKW11_11125 [gltL] (relation type not given).
* Lipoprotein is linked to the complex of MKW11_00440 [lolD] + MKW11_00445 [lolC_E_F] (relation type not given).
* Lipopolysaccharide is linked to the complex of lptB + lptG/MKW11_10625 [lptG] + lptF/MKW11_10630 [lptF] (relation type not given).
* Heme is linked to the complex of ccmA + ccmB + ccmC (relation type not given).
* Maltose/Maltodextrin is linked to ugpC (relation type not given).
* Betaine/Choline/L-Proline is linked to MKW11_10540 [proX] (relation type not given).
* Galactose oligosaccharide/Cyclomaltodextrin/Maltodextrin is linked to ugpC (relation type not given).
* Mannitol/D-Sorbitol is linked to the complex of ugpC + MKW11_13800 [smoG] + MKW11_13805 [smoF] + MKW11_13810 [smoE] (relation type not given).
* Oligopeptide is linked to MKW11_13665 [oppF] (relation type not given).
* alpha,alpha-Trehalose/Maltose is linked to ugpC (relation type not given).
* Phospholipid is linked to the complex of MKW11_05040 [mlaF]/MKW11_10485 [mlaF]/MKW11_10925 [mlaF] + MKW11_05035 [mlaE]/MKW11_10480 [mlaE]/MKW11_10930 [mlaE] + MKW11_04060 [mlaC]/MKW11_07335 [mlaC] + mlaD group (mlaD, MKW11_00135 [mlaD], MKW11_10490 [mlaD], MKW11_10920 [mlaD]) (relation type not given).
* Adenosine/Inosine/Uridine is linked to the complex of MKW11_13410 [bmpA] + MKW11_13425 [nupC] + MKW11_13415 [nupA] + MKW11_13420 [nupB] (relation type not given).
* AI-2/D-Ribose/D-Xylose is linked to the complex of MKW11_06585 [rbsA]/MKW11_11735 [rbsA] + MKW11_06590 [rbsC]/MKW11_11740 [rbsC] + MKW11_06580 [rbsB]/MKW11_11730 [rbsB] (relation type not given).

## Genes
* MKW11_10540: glycine betaine ABC transporter substrate-binding protein [K02002]
* pstB (MKW11_03795): phosphate ABC transporter ATP-binding protein PstB [K02036; EC 7.3.2.1]
* pstC (MKW11_03805): phosphate ABC transporter permease subunit PstC [K02037]
* pstA (MKW11_03800): phosphate ABC transporter permease PstA [K02038]
* pstS (MKW11_04955): phosphate ABC transporter substrate-binding protein PstS [K02040]
* MKW11_11700: hypothetical protein [K02040]
* MKW11_11705: substrate-binding domain-containing protein [K02040]
* MKW11_05040: ATP-binding cassette domain-containing protein [K02065]
* MKW11_10485: ABC transporter ATP-binding protein [K02065]
* MKW11_10925: ATP-binding cassette domain-containing protein [K02065]
* MKW11_05035: ABC transporter permease [K02066]
* MKW11_10480: ABC transporter permease [K02066]
* MKW11_10930: ABC transporter permease [K02066]
* MKW11_00135: MlaD family protein [K02067]
* mlaD (MKW11_06005): outer membrane lipid asymmetry maintenance protein MlaD [K02067]
* MKW11_10490: MlaD family protein [K02067]
* MKW11_10920: MlaD family protein [K02067]
* ccmA (MKW11_08075): heme ABC exporter ATP-binding protein CcmA [K02193; EC 7.6.2.5]
* ccmB (MKW11_08070): heme exporter protein CcmB [K02194]
* ccmC (MKW11_08485): heme ABC transporter permease CcmC [K02195]
* MKW11_08480: hypothetical protein [K02196]
* MKW11_07065: ATP-binding cassette domain-containing protein [K02471]
* MKW11_11790: ATP-binding cassette domain-containing protein [K02471]
* lptB (MKW11_09265): LPS export ABC transporter ATP-binding protein [K06861; EC 7.5.2.5]
* lptF (MKW11_01640): LPS export ABC transporter permease LptF [K07091]
* MKW11_10630: LptF/LptG family permease [K07091]
* MKW11_04060: ABC transporter substrate-binding protein [K07323]
* MKW11_07335: ABC transporter substrate-binding protein [K07323]
* MKW11_13410: BMP family ABC transporter substrate-binding protein [K07335]
* MKW11_03030: ABC transporter permease [K09690]
* MKW11_07945: ABC transporter permease [K09690]
* MKW11_03025: ABC transporter ATP-binding protein [K09691; EC 7.5.2.14]
* MKW11_07950: ABC transporter ATP-binding protein [K09691; EC 7.5.2.14]
* MKW11_00445: lipoprotein-releasing ABC transporter permease subunit [K09808]
* MKW11_00440: ABC transporter ATP-binding protein [K09810; EC 7.6.2.-]
* MKW11_01515: cell division protein FtsX [K09811]
* MKW11_01510: ATP-binding cassette domain-containing protein [K09812]
* MKW11_11125: amino acid ABC transporter ATP-binding protein [K10004; EC 7.4.2.1]
* MKW11_11100: ATP-binding cassette domain-containing protein [K10038; EC 7.4.2.1]
* ugpC (MKW11_13795): sn-glycerol-3-phosphate ABC transporter ATP-binding protein UgpC [K10111; EC 7.5.2.-]
* MKW11_13810: sugar ABC transporter substrate-binding protein [K10227]
* MKW11_13805: sugar ABC transporter permease [K10228]
* MKW11_13800: carbohydrate ABC transporter permease [K10229]
* MKW11_06580: substrate-binding domain-containing protein [K10439]
* MKW11_11730: substrate-binding domain-containing protein [K10439]
* MKW11_06590: ribose ABC transporter permease [K10440]
* MKW11_11740: ABC transporter permease [K10440]
* MKW11_06585: sugar ABC transporter ATP-binding protein [K10441; EC 7.5.2.7]
* MKW11_11735: sugar ABC transporter ATP-binding protein [K10441; EC 7.5.2.7]
* MKW11_13665: ABC transporter ATP-binding protein [K10823]
* MKW11_03855: peptidase domain-containing ABC transporter [K11004]
* MKW11_01820: ABC transporter ATP-binding protein/permease [K11085; EC 7.5.2.6]
* lptG (MKW11_01645): LPS export ABC transporter permease LptG [K11720]
* MKW11_10625: LptF/LptG family permease [K11720]
* MKW11_02330: peptidase domain-containing ABC transporter [K13409]
* MKW11_03160: ABC transporter substrate-binding protein [K15553]
* MKW11_13200: ABC transporter substrate-binding protein [K15553]
* MKW11_13250: aliphatic sulfonate ABC transporter substrate-binding protein [K15553]
* MKW11_13195: ABC transporter permease subunit [K15554]
* MKW11_13255: ABC transporter permease [K15554]
* MKW11_13190: ABC transporter ATP-binding protein [K15555; EC 7.6.2.14]
* MKW11_13260: ABC transporter ATP-binding protein [K15555; EC 7.6.2.14]
* cydC (MKW11_15120): thiol reductant ABC exporter subunit CydC [K16012]
* cydD (MKW11_15115): thiol reductant ABC exporter subunit CydD [K16013]
* MKW11_13420: ABC transporter permease [K23535]
* MKW11_13425: ABC transporter permease [K23536]
* MKW11_13415: ABC transporter ATP-binding protein [K23537]

The pathway described above: ABC transporters - Gluconobacter frateurii
KEGG pathway gfa02010
Class: Environmental Information Processing > Membrane transport

The ATP-binding cassette (ABC) transporters form one of the largest known protein families, and are widespread in bacteria, archaea, and eukaryotes. They couple ATP hydrolysis to active transport of a wide variety of substrates such as ions, sugars, lipids, sterols, peptides, proteins, and drugs. The structure of a prokaryotic ABC transporter usually consists of three components; typically two integral membrane proteins each having six transmembrane segments, two peripheral proteins that bind and hydrolyze ATP, and a periplasmic (or lipoprotein) substrate-binding protein. Many of the genes for the three components form operons as in fact observed in many bacterial and archaeal genomes. On the other hand, in a typical eukaryotic ABC transporter, the membrane spanning protein and the ATP-binding protein are fused, forming a multi-domain protein with the membrane-spanning domain (MSD) and the nucleotide-binding domain (NBD).
